FMN biosynthesis in Bipolaris victoriae FI3

Class: Cofactor biosynthesis. Proteins placed by automatic annotation (unreviewed entries).

Sub-pathway: FMN from riboflavin (ATP route)
Step 1 of 1: riboflavin kinase (EC 2.7.1.26). Genes: COCVIDRAFT_95728 (W7ED28)
  riboflavin + ATP = FMN + ADP + H(+) [RHEA:14357]
